Isopentenyl diphosphate biosynthesis via mevalonate pathway in Basidiobolus meristosporus CBS 931.73

Class: Isoprenoid biosynthesis. Proteins placed by automatic annotation (unreviewed entries).

Sub-pathway: isopentenyl diphosphate from (R)-mevalonate
Step 1 of 3: mevalonate kinase (EC 2.7.1.36). Genes: K493DRAFT_403447 (A0A1Y1ZDB6)
  (R)-mevalonate + ATP = (R)-5-phosphomevalonate + ADP + H(+) [RHEA:17065]
Step 2 of 3: phosphomevalonate kinase (EC 2.7.4.2). Genes: K493DRAFT_257408 (A0A1Y1YMM2)
  (R)-5-phosphomevalonate + ATP = (R)-5-diphosphomevalonate + ADP [RHEA:16341]
Step 3 of 3: diphosphomevalonate decarboxylase (EC 4.1.1.33). Genes: K493DRAFT_313378 (A0A1Y1YMU6)
  (R)-5-diphosphomevalonate + ATP = isopentenyl diphosphate + ADP + CO2 + phosphate [RHEA:23732]
